A KEGG organism pathway
Organism: Brachypodium distachyon (stiff brome) (Eukaryotes > Plants > Monocots > Grass family)
Genes are placed on KEGG's reference pathway by orthology. The organism may not use every step.

Reaction sequence 1:
1. GTP => 2,5-Diamino-6-(5-phospho-D-ribosylamino)pyrimidin-4(3H)-one. GTP + 4 H2O <=> Formate + 2,5-Diamino-6-(5-phospho-D-ribosylamino)pyrimidin-4(3H)-one + 2 Orthophosphate (R00425, EC 3.5.4.25). Catalysed by 3,4-dihydroxy 2-butanone 4-phosphate synthase / GTP cyclohydrolase II: 100832262, 100836975, 100839815, 100844595.
2. 2,5-Diamino-6-(5-phospho-D-ribosylamino)pyrimidin-4(3H)-one => 5-Amino-6-(5'-phosphoribosylamino)uracil. 2,5-Diamino-6-(5-phospho-D-ribosylamino)pyrimidin-4(3H)-one + H2O <=> 5-Amino-6-(5'-phosphoribosylamino)uracil + Ammonia (R03459, EC 3.5.4.26). Catalysed by diaminohydroxyphosphoribosylaminopyrimidine deaminase / 5-amino-6-(5-phosphoribosylamino)uracil reductase: 100843272, 100846374.
3. 5-Amino-6-(5'-phosphoribosylamino)uracil => 5-Amino-6-(5'-phospho-D-ribitylamino)uracil. 5-Amino-6-(5'-phospho-D-ribitylamino)uracil + NADP+ <=> 5-Amino-6-(5'-phosphoribosylamino)uracil + NADPH + H+ (R03458, EC 1.1.1.193). Catalysed by diaminohydroxyphosphoribosylaminopyrimidine deaminase / 5-amino-6-(5-phosphoribosylamino)uracil reductase: 100843272, 100846374.
4. 5-Amino-6-(5'-phospho-D-ribitylamino)uracil => 5-Amino-6-(1-D-ribitylamino)uracil. 5-Amino-6-(5'-phospho-D-ribitylamino)uracil + H2O <=> 5-Amino-6-(1-D-ribitylamino)uracil + Orthophosphate (R07280, EC 3.1.3.104). Catalysed by FMN hydrolase / 5-amino-6-(5-phospho-D-ribitylamino)uracil phosphatase: 100834441; 5-amino-6-(5-phospho-D-ribitylamino)uracil phosphatase: 100828179, 100830159, 100842612.
5. New starting compound: D-Ribulose 5-phosphate => L-3,4-Dihydroxybutan-2-one 4-phosphate. D-Ribulose 5-phosphate <=> L-3,4-Dihydroxybutan-2-one 4-phosphate + Formate (R07281, EC 4.1.99.12). Catalysed by 3,4-dihydroxy 2-butanone 4-phosphate synthase / GTP cyclohydrolase II: 100832262, 100836975, 100839815, 100844595.
6. 5-Amino-6-(1-D-ribitylamino)uracil + L-3,4-Dihydroxybutan-2-one 4-phosphate => 6,7-Dimethyl-8-(D-ribityl)lumazine. 5-Amino-6-(1-D-ribitylamino)uracil + L-3,4-Dihydroxybutan-2-one 4-phosphate <=> 6,7-Dimethyl-8-(D-ribityl)lumazine + 2 H2O + Orthophosphate (R04457, EC 2.5.1.78). Catalysed by 6,7-dimethyl-8-ribityllumazine synthase: 100829053, 100845616.
7. 6,7-Dimethyl-8-(D-ribityl)lumazine => Riboflavin. 2 6,7-Dimethyl-8-(D-ribityl)lumazine <=> Riboflavin + 5-Amino-6-(1-D-ribitylamino)uracil (R00066, EC 2.5.1.9). Catalysed by riboflavin synthase: 100840951.
8. Riboflavin => FMN. ATP + Riboflavin <=> ADP + FMN (R00549, EC 2.7.1.26). Catalysed by riboflavin kinase / FMN hydrolase: 100828589, 100832727.
9. FMN => FAD. ATP + FMN <=> Diphosphate + FAD (R00161, EC 2.7.7.2). Catalysed by FAD synthetase: 100834038.

Further reactions:
* FMN => Riboflavin. FMN + H2O <=> Riboflavin + Orthophosphate (R00548, EC 3.1.3.102, 3.1.3.2). Catalysed by tartrate-resistant acid phosphatase type 5: 100829740, 100845233; FMN hydrolase / 5-amino-6-(5-phospho-D-ribitylamino)uracil phosphatase: 100834441; riboflavin kinase / FMN hydrolase: 100828589, 100832727.
* FAD => FMN. FAD + H2O <=> AMP + FMN (R00160, EC 3.6.1.18, 3.6.1.9). Catalysed by ectonucleotide pyrophosphatase/phosphodiesterase family member 1/3: 100843949; ADP-ribose/FAD diphosphatase: 100829230.
* Prenol => Dimethylallyl phosphate. Prenol + ATP <=> Dimethylallyl phosphate + ADP (R12897, EC 2.7.1.-). Catalysed by hydroxyethylthiazole kinase: 100822316.

Compounds on the reference map, across all species:
FAD; GTP; FMN; D-Ribulose 5-phosphate; Dimethylallyl diphosphate; Riboflavin; Ribitol; Reduced riboflavin; 5-Amino-6-(5'-phosphoribosylamino)uracil; 2,5-Diamino-6-(5-phospho-D-ribosylamino)pyrimidin-4(3H)-one; FADH2; Prenol; Lumichrome; Reduced FMN; Dimethylbenzimidazole; 6,7-Dimethyl-8-(D-ribityl)lumazine; 5-Amino-6-(5'-phospho-D-ribitylamino)uracil; 5-Amino-6-(1-D-ribitylamino)uracil; 7-Hydroxy-6-methyl-8-ribityllumazine; L-3,4-Dihydroxybutan-2-one 4-phosphate; 2-Amino-5-formylamino-6-(5-phospho-D-ribosylamino)pyrimidin-4(3H)-one; 2,5-Diamino-6-(5-phospho-D-ribitylamino)pyrimidin-4(3H)-one; Dimethylallyl phosphate; Prenylated FMNH2

This pathway is Riboflavin metabolism - Brachypodium distachyon (stiff brome).
KEGG pathway bdi00740
Class: Metabolism > Metabolism of cofactors and vitamins

Modules complete in this genome:
* Riboflavin biosynthesis, plants and bacteria, GTP => riboflavin/FMN/FAD (M00125)

Related pathways:
* Pentose phosphate pathway; Pentose and glucuronate interconversions; Purine metabolism; Porphyrin metabolism; Terpenoid backbone biosynthesis
